Pyridoxal 5'-phosphate salvage in Cuscuta campestris

Class: Cofactor metabolism. Proteins placed by automatic annotation (unreviewed entries).

Sub-pathway: pyridoxal 5'-phosphate from pyridoxamine 5'-phosphate
Step 1 of 1: NAD(P)H-hydrate epimerase (EC 5.1.99.6). Genes: CCAM_LOCUS37452 (A0A484N597)
  (6R)-NADPHX = (6S)-NADPHX [RHEA:32227]
  (6R)-NADHX = (6S)-NADHX [RHEA:32215]

Not placed at a step:
Other members. Genes: CCAM_LOCUS17380 (A0A484LGX9), CCAM_LOCUS23791 (A0A484M057)
